Cysteine biosynthesis in Thermomicrobium roseum DSM 5159

Genome GCF_000021685.1 (Other_Bacteria); 2 of 8 orthologous groups present.

- CysH, Phosphoadenylyl sulfate (PAPS) reductase (COG0175; EC 1.8.4.8): TRD_RS09740 (WP_041437462.1, 264 aa)
- CysK, Cysteine synthase (COG0031; EC 2.5.1.47): TRD_RS06155 (WP_041436005.1, 313 aa)
Not found in this genome: CysN (COG2895), MET3 (COG2046), CysC (COG0529), CysJ (COG0369), CysI (COG0155), CysE (COG1045)
